Alanine, aspartate and glutamate metabolism - Canis lupus familiaris (dog)
KEGG pathway cfa00250
Organism: Canis lupus familiaris (dog) (Eukaryotes > Animals > Mammals > Carnivora)
Genes are placed on KEGG's reference pathway by orthology. The organism may not use every step.
Class: Metabolism > Amino acid metabolism

GABA (gamma-Aminobutyrate) shunt (module M00027, complete in this genome):
1. L-Glutamate => 4-Aminobutanoate. L-Glutamate <=> 4-Aminobutanoate + CO2 (R00261, EC 4.1.1.15). Catalysed by glutamate decarboxylase: GAD2 (487107), GAD1 (478794), 483960.
2. 4-Aminobutanoate <=> Succinate semialdehyde. 4-Aminobutanoate + 2-Oxoglutarate <=> Succinate semialdehyde + L-Glutamate (R01648, EC 2.6.1.19). Catalysed by 4-aminobutyrate aminotransferase / (S)-3-amino-2-methylpropionate transaminase: ABAT (479856).
3. Succinate semialdehyde => Succinate. Succinate semialdehyde + NAD+ + H2O <=> Succinate + NADH + H+ (R00713, EC 1.2.1.24). Catalysed by succinate-semialdehyde dehydrogenase: ALDH5A1 (488246).

Further reactions:
- L-Glutamate <=> Ammonia + 2-Oxoglutarate. L-Glutamate + NAD+ + H2O <=> 2-Oxoglutarate + Ammonia + NADH + H+ (R00243, EC 1.4.1.3). Catalysed by glutamate dehydrogenase (NAD(P)+): GLUD1 (100684847).
- L-Glutamate <=> Ammonia + 2-Oxoglutarate. L-Glutamate + NADP+ + H2O <=> 2-Oxoglutarate + Ammonia + NADPH + H+ (R00248, EC 1.4.1.3). Catalysed by glutamate dehydrogenase (NAD(P)+): GLUD1.
- L-Glutamate => L-Glutamine. ATP + L-Glutamate + Ammonia <=> ADP + Orthophosphate + L-Glutamine (R00253, EC 6.3.1.2). Catalysed by glutamine synthetase: GLUL (403443), 612295.
- L-Glutamine => Ammonia + L-Glutamate. L-Glutamine + H2O <=> L-Glutamate + Ammonia (R00256, EC 3.5.1.2, 6.3.5.5). Catalysed by glutaminase: GLS (488448), GLS2 (100686499); carbamoyl-phosphate synthase / aspartate carbamoyltransferase / dihydroorotase: CAD (483009).
- Ammonia => Carbamoyl phosphate. 2 ATP + Ammonia + CO2 + H2O <=> 2 ADP + Orthophosphate + Carbamoyl phosphate (R00149, EC 6.3.4.16). Catalysed by carbamoyl-phosphate synthase (ammonia): CPS1 (488506).
- L-Glutamine => Carbamoyl phosphate. 2 ATP + L-Glutamine + HCO3- + H2O <=> 2 ADP + Orthophosphate + L-Glutamate + Carbamoyl phosphate (R00575, EC 6.3.5.5). Catalysed by carbamoyl-phosphate synthase / aspartate carbamoyltransferase / dihydroorotase: CAD.
- 2-Oxoglutaramate => 2-Oxoglutarate. 2-Oxoglutaramate + H2O <=> 2-Oxoglutarate + Ammonia (R00269, EC 3.5.1.3). Catalysed by omega-amidase: NIT2 (478540).
- L-Glutamine => D-Glucosamine 6-phosphate. L-Glutamine + D-Fructose 6-phosphate <=> L-Glutamate + D-Glucosamine 6-phosphate (R00768, EC 2.6.1.16). Catalysed by glutamine---fructose-6-phosphate transaminase (isomerizing): GFPT1 (474624), GFPT2 (474653).
- L-Glutamine => 5-Phosphoribosylamine. 5-Phosphoribosylamine + Diphosphate + L-Glutamate <=> L-Glutamine + 5-Phospho-alpha-D-ribose 1-diphosphate + H2O (R01072, EC 2.4.2.14). Catalysed by amidophosphoribosyltransferase: PPAT (611407).
- (S)-1-Pyrroline-5-carboxylate <=> L-Glutamate. (S)-1-Pyrroline-5-carboxylate + NAD+ + 2 H2O <=> L-Glutamate + NADH + H+ (R00707, EC 1.2.1.88). Catalysed by 1-pyrroline-5-carboxylate dehydrogenase: ALDH4A1 (612452).
- (S)-1-Pyrroline-5-carboxylate <=> L-Glutamate. (S)-1-Pyrroline-5-carboxylate + NADP+ + 2 H2O <=> L-Glutamate + NADPH + H+ (R00708, EC 1.2.1.88). Catalysed by 1-pyrroline-5-carboxylate dehydrogenase: ALDH4A1.
- Citrate => beta-Citryl-L-glutamate. ATP + Citrate + L-Glutamate <=> ADP + Orthophosphate + beta-Citryl-L-glutamate (R10677, EC 6.3.1.17). Catalysed by beta-citrylglutamate/N-acetylaspartylglutamate synthase: RIMKLB (486698).
- L-Alanine <=> Pyruvate. L-Alanine + 2-Oxoglutarate <=> Pyruvate + L-Glutamate (R00258, EC 2.6.1.2). Catalysed by alanine transaminase: GPT2 (609510), GPT (609914).
- L-Alanine => Pyruvate. L-Alanine + Glyoxylate <=> Pyruvate + Glycine (R00369, EC 2.6.1.44). Catalysed by alanine-glyoxylate transaminase / (R)-3-amino-2-methylpropionate-pyruvate transaminase: AGXT2 (612589); alanine-glyoxylate transaminase / serine-glyoxylate transaminase / serine-pyruvate transaminase: AGXT (100855679).
- 2-Oxosuccinamate => Oxaloacetate. 2-Oxosuccinamate + H2O <=> Oxaloacetate + Ammonia (R00348, EC 3.5.1.3). Catalysed by omega-amidase: NIT2.
- L-Aspartate <=> Oxaloacetate. L-Aspartate + 2-Oxoglutarate <=> Oxaloacetate + L-Glutamate (R00355, EC 2.6.1.1). Catalysed by aspartate aminotransferase, cytoplasmic: GOT1 (486834), GOT1L1 (475591); aspartate aminotransferase, mitochondrial: GOT2 (478103).
- L-Aspartate => Oxaloacetate. L-Aspartate + H2O + Oxygen <=> Oxaloacetate + Ammonia + Hydrogen peroxide (R00357, EC 1.4.3.2). Catalysed by L-amino-acid oxidase: IL4I1 (484371), 482436.
- L-Asparagine => L-Aspartate. L-Asparagine + H2O <=> L-Aspartate + Ammonia (R00485, EC 3.5.1.1). Catalysed by L-asparaginase / beta-aspartyl-peptidase: ASRGL1 (483789).
- L-Aspartate => N-Acetyl-L-aspartate. Acetyl-CoA + L-Aspartate <=> CoA + N-Acetyl-L-aspartate (R00487, EC 2.3.1.17). Catalysed by aspartate N-acetyltransferase: ASPNAT (612955).
- N-Acetyl-L-aspartate => L-Aspartate. N-Acetyl-L-aspartate + H2O <=> Acetate + L-Aspartate (R00488, EC 3.5.1.15). Catalysed by aspartoacylase: ASPA (611064).
- L-Aspartate <=> L-Asparagine. ATP + L-Aspartate + L-Glutamine + H2O <=> AMP + Diphosphate + L-Asparagine + L-Glutamate (R00578, EC 6.3.5.4). Catalysed by asparagine synthase (glutamine-hydrolysing): ASNS (475240).
- L-Aspartate => N6-(1,2-Dicarboxyethyl)-AMP. GTP + IMP + L-Aspartate <=> GDP + Orthophosphate + N6-(1,2-Dicarboxyethyl)-AMP (R01135, EC 6.3.4.4). Catalysed by adenylosuccinate synthase: ADSS2 (480098), ADSS1 (612692).
- N6-(1,2-Dicarboxyethyl)-AMP => Fumarate. N6-(1,2-Dicarboxyethyl)-AMP <=> Fumarate + AMP (R01083, EC 4.3.2.2). Catalysed by adenylosuccinate lyase: ADSL (474499).
- L-Aspartate => N-Carbamoyl-L-aspartate. Carbamoyl phosphate + L-Aspartate <=> Orthophosphate + N-Carbamoyl-L-aspartate (R01397, EC 2.1.3.2). Catalysed by carbamoyl-phosphate synthase / aspartate carbamoyltransferase / dihydroorotase: CAD.
- L-Aspartate => N-(L-Arginino)succinate. ATP + L-Citrulline + L-Aspartate <=> AMP + Diphosphate + N-(L-Arginino)succinate (R01954, EC 6.3.4.5). Catalysed by argininosuccinate synthase: ASS1 (480693).
- N-(L-Arginino)succinate => Fumarate. N-(L-Arginino)succinate <=> Fumarate + L-Arginine (R01086, EC 4.3.2.1). Catalysed by argininosuccinate lyase: ASL (479704).
- N-Acetyl-L-aspartate => N-Acetylaspartylglutamate. ATP + N-Acetyl-L-aspartate + L-Glutamate <=> ADP + Orthophosphate + N-Acetylaspartylglutamate (R10678, EC 6.3.2.41, 6.3.2.42). Catalysed by beta-citrylglutamate/N-acetylaspartylglutamate synthase: RIMKLB; N-acetylaspartylglutamate/N-acetylaspartylglutamylglutamate synthase: RIMKLA (482445).
- N-Acetylaspartylglutamate => N-Acetyl-L-aspartate. N-Acetylaspartylglutamate + H2O <=> N-Acetyl-L-aspartate + L-Glutamate (R10687, EC 3.4.17.21). Catalysed by glutamate carboxypeptidase II (folate hydrolase 1): FOLH1B (476775).
- N-Acetylaspartylglutamate => N-Acetylaspartylglutamylglutamate. ATP + N-Acetylaspartylglutamate + L-Glutamate <=> ADP + Orthophosphate + N-Acetylaspartylglutamylglutamate (R10693, EC 6.3.2.42). Catalysed by N-acetylaspartylglutamate/N-acetylaspartylglutamylglutamate synthase: RIMKLA.
- N-Acetylaspartylglutamylglutamate => N-Acetylaspartylglutamate. N-Acetylaspartylglutamylglutamate + H2O <=> N-Acetylaspartylglutamate + L-Glutamate (R10688, EC 3.4.17.21). Catalysed by glutamate carboxypeptidase II (folate hydrolase 1): FOLH1B.

Compounds on the reference map, across all species:
Ammonia; Pyruvate; L-Glutamate; 2-Oxoglutarate; Oxaloacetate; L-Alanine; Succinate; L-Aspartate; L-Glutamine; Fumarate; L-Asparagine; Citrate; Carbamoyl phosphate; Succinate semialdehyde; 4-Aminobutanoate; D-Glucosamine 6-phosphate; D-Aspartate; N-Carbamoyl-L-aspartate; 2-Oxoglutaramate; N-Acetyl-L-aspartate; 2-Oxosuccinamate; 5-Phosphoribosylamine; N-(L-Arginino)succinate; N6-(1,2-Dicarboxyethyl)-AMP; (S)-1-Pyrroline-5-carboxylate; N-Acetylaspartylglutamate; beta-Citryl-L-glutamate; N-Acetylaspartylglutamylglutamate

Modules complete in this genome:
- GABA (gamma-Aminobutyrate) shunt (M00027)

Related pathways:
- Glycolysis / Gluconeogenesis; Citrate cycle (TCA cycle); Arginine biosynthesis; Purine metabolism; Pyrimidine metabolism; Glycine, serine and threonine metabolism; Arginine and proline metabolism; Histidine metabolism; beta-Alanine metabolism; D-Amino acid metabolism; Glutathione metabolism; Amino sugar and nucleotide sugar metabolism; Pyruvate metabolism; Glyoxylate and dicarboxylate metabolism; Butanoate metabolism; Nicotinate and nicotinamide metabolism; Pantothenate and CoA biosynthesis; Porphyrin metabolism; Nitrogen metabolism

References:
- Nishizuka Y et al. [Cellular Functions and Metabolic Maps] (In Japanese) Tokyo Kagaku Dojin (1997)
- Wu G. Intestinal mucosal amino acid catabolism. J Nutr 128:1249-52 (1998) PMID:9687539
